Organism: Sequoiadendron giganteum
Source: MapMan bin assignment (PLAZA 5.0)

Subgroup 1 (25):
SEGI_01106, SEGI_01190, SEGI_02148, SEGI_06861, SEGI_07461, SEGI_07823, SEGI_08393, SEGI_10379, SEGI_17612, SEGI_19578, SEGI_19789, SEGI_23255, SEGI_24516, SEGI_26952, SEGI_28646, SEGI_29478, SEGI_30911, SEGI_32918, SEGI_34704, SEGI_35373, SEGI_35385, SEGI_35575, SEGI_38485, SEGI_39876, SEGI_41448

Subgroup 2 (1):
SEGI_32810

Subgroup 3 (1):
SEGI_20946

Subgroup 4 (9):
SEGI_00296, SEGI_31120, SEGI_40600, SEGI_09120, SEGI_28781, SEGI_35720, SEGI_18522, SEGI_08568, SEGI_15986

Subgroup 5 (5):
SEGI_00526, SEGI_13683, SEGI_17801, SEGI_26444, SEGI_31662

Subgroup 6 (14):
SEGI_28630 SEGI_23080 SEGI_40522 SEGI_28035 SEGI_09163 SEGI_41201 SEGI_18711 SEGI_27029 SEGI_23719 SEGI_35095 SEGI_06335 SEGI_30199 SEGI_18648 SEGI_18015

Subgroup 7 (10):
SEGI_00082, SEGI_06213, SEGI_07794, SEGI_10526, SEGI_17468, SEGI_18120, SEGI_29385, SEGI_36691, SEGI_39888, SEGI_39954

Subgroup 8 (9):
SEGI_01313, SEGI_01898, SEGI_34347, SEGI_33490, SEGI_11998, SEGI_00967, SEGI_14282, SEGI_26323, SEGI_22959

Subgroup 9 (39):
SEGI_13319, SEGI_00926, SEGI_05318, SEGI_27975, SEGI_15938, SEGI_33146, SEGI_14070, SEGI_06228, SEGI_02425, SEGI_38625, SEGI_10596, SEGI_32698, SEGI_17071, SEGI_12313, SEGI_26822, SEGI_22190, SEGI_15513, SEGI_01779, SEGI_20070, SEGI_32009, SEGI_21493, SEGI_32112, SEGI_28995, SEGI_11467, SEGI_16162,
SEGI_27436, SEGI_26105, SEGI_13559, SEGI_09303, SEGI_13616, SEGI_34992, SEGI_38600, SEGI_38461, SEGI_29704, SEGI_39605, SEGI_11640, SEGI_05875, SEGI_01939, SEGI_21669

Subgroup 10 (4):
SEGI_06647, SEGI_10952, SEGI_38946, SEGI_10519

MapMan bin: RNA biosynthesis > transcriptional regulation > Homeobox  transcription factor superfamily
Identifier: 15.5.3
Parent bin: RNA biosynthesis > transcriptional regulation
Child terms with annotated genes: RNA biosynthesis > transcriptional regulation > Homeobox  transcription factor superfamily > transcription factor (HD-ZIP I/II) (25); RNA biosynthesis > transcriptional regulation > Homeobox  transcription factor superfamily > transcription factor (PINTOX) (1); RNA biosynthesis > transcriptional regulation > Homeobox  transcription factor superfamily > transcription factor (NDX) (1); RNA biosynthesis > transcriptional regulation > Homeobox  transcription factor superfamily > transcription factor (zf-HD) (9); RNA biosynthesis > transcriptional regulation > Homeobox  transcription factor superfamily > transcription factor (HD-ZIP III) (5); RNA biosynthesis > transcriptional regulation > Homeobox  transcription factor superfamily > transcription factor (HD-ZIP IV) (14); RNA biosynthesis > transcriptional regulation > Homeobox  transcription factor superfamily > transcription factor (KNOX) (10); RNA biosynthesis > transcriptional regulation > Homeobox  transcription factor superfamily > transcription factor (BEL) (9); RNA biosynthesis > transcriptional regulation > Homeobox  transcription factor superfamily > transcription factor (WOX) (39); RNA biosynthesis > transcriptional regulation > Homeobox  transcription factor superfamily > transcription factor (PHD) (4)
